# Carbohydrate metabolism > starch metabolism > degradation > dephosphorylation > phosphoglucan phosphatase (SEX4)

Organism: Asparagus officinalis
Source: MapMan bin assignment (PLAZA 5.0)

Genes assigned to this bin (1):
- evm.TU.AsparagusV1_04.1268.V1.1

Identifier: 3.2.3.2.1
Parent bin: Carbohydrate metabolism > starch metabolism > degradation > dephosphorylation
